Pathway: Mismatch repair - Allocoprobacillus halotolerans
KEGG pathway ahq03430
Organism: Allocoprobacillus halotolerans (Prokaryotes > Bacteria > other Bacillota > Allocoprobacillus)
Projected from a reference pathway through KEGG orthologs, so not all of it need apply to this organism.
Class: Genetic Information Processing > Replication and repair

DNA mismatch repair (MMR) is a highly conserved biological pathway that plays a key role in maintaining genomic stability. MMR corrects DNA mismatches generated during DNA replication, thereby preventing mutations from becoming permanent in dividing cells. MMR also suppresses homologous recombination and was recently shown to play a role in DNA damage signaling. Defects in MMR are associated with genome-wide instability, predisposition to certain types of cancer including HNPCC, resistance to certain chemotherapeutic agents, and abnormalities in meiosis and sterility in mammalian systems. The Escherichia coli MMR pathway has been extensively studied and is well characterized. In E. coli, the mismatch-activated MutS-MutL-ATP complex licenses MutH to incise the nearest unmethylated GATC sequence. UvrD and an exonuclease generate a gap. This gap is filled by pol III and DNA ligase. The GATC sites are then methylated by Dam. Several human MMR proteins have been identified based on their homology to E. coli MMR proteins. These include human homologs of MutS and MutL. Although E. coli MutS and MutL proteins are homodimers, human MutS and MutL homologs are heterodimers. The role of hemimethylated dGATC sites as a signal for strand discrimination is not conserved from E. coli to human. Human MMR is presumed to be nick-directed in vivo, and is thought to discriminate daughter and template strands using a strand-specific nick.

Genes
  NMU03_14560: hypothetical protein [K07456]
  mutL (NMU03_15500): DNA mismatch repair endonuclease MutL [K03572]
  NMU03_13675: ATP-dependent helicase [K03657; EC 5.6.2.4]
  xseA (NMU03_14215): exodeoxyribonuclease VII large subunit [K03601; EC 3.1.11.6]
  xseB (NMU03_14220): exodeoxyribonuclease VII small subunit [K03602; EC 3.1.11.6]
  NMU03_13555: DHHA1 domain-containing protein [K07462; EC 3.1.-.-]
  ssb (NMU03_05190): single-stranded DNA-binding protein [K03111]
  NMU03_14125: single-stranded DNA-binding protein [K03111]
  dnaN (NMU03_06430): DNA polymerase III subunit beta [K02338; EC 2.7.7.7]
  dnaX (NMU03_06620): DNA polymerase III subunit gamma/tau [K02343; EC 2.7.7.7]
  holA (NMU03_12905): DNA polymerase III subunit delta [K02340; EC 2.7.7.7]
  NMU03_06645: hypothetical protein [K02341; EC 2.7.7.7]
  NMU03_15910: 3'-5' exonuclease [K02342; EC 2.7.7.7]
  NMU03_03065: exonuclease domain-containing protein [K02342; EC 2.7.7.7]
  ligA (NMU03_13685): NAD-dependent DNA ligase LigA [K01972; EC 6.5.1.2]
